Secondary metabolism > terpenoids > mevalonate pathway > phosphomevalonate kinase
Brassica napus, MapMan bin assignment (PLAZA 5.0)

Identifier: 9.1.1.5
Parent bin: Secondary metabolism > terpenoids > mevalonate pathway

Genes assigned to this bin (1):
- A08p09410
